Folate biosynthesis in Aidingimonas halophila DSM 19219
Subsystem of EMBL GEMs Aidingimonas halophila DSM 19219, a genome-scale metabolic model of Aidingimonas halophila DSM 19219. It holds 3 reactions and 2 genes.
The model file names no subsystems; reactions are grouped by the subsystem or pathway that their identifiers have in BiGG, VMH, KEGG or MetaCyc, so a group may be only a fragment of its pathway.

1. Dihydroneopterin aldolase
   Dihydroneopterin → Glycolaldehyde + 2 Amino 4 hydroxy 6 hydroxymethyl 7 8 dihydropteridine  (cytosol)

2. Dihydropteroate synthase
   4-Aminobenzoate + 2 Amino 4 hydroxy 6 hydroxymethyl 7 8 dihydropteridine → Dihydropteroate + H2O  (cytosol)
   Genes: WP_092569037.1

3. PABB, EC 2.6.1.85
   Chorismate + Ammonium → 4-amino-4-deoxychorismate + H2O  (cytosol)
   Genes: WP_092569362.1

Genes: WP_092569037.1, WP_092569362.1